MapMan bin: Phytohormone action > abscisic acid > biosynthesis
Species: Brassica rapa
Database: MapMan bin assignment (PLAZA 5.0)
Identifier: 11.1.1
Parent bin: Phytohormone action > abscisic acid
Child terms with annotated genes: Phytohormone action > abscisic acid > biosynthesis > zeaxanthin epoxidase (ABA1) (2); Phytohormone action > abscisic acid > biosynthesis > neoxanthin synthase (ABA4) (1); Phytohormone action > abscisic acid > biosynthesis > neoxanthin biosynthesis cofactor (NXD1) (2); Phytohormone action > abscisic acid > biosynthesis > neoxanthin cleavage protein (8); Phytohormone action > abscisic acid > biosynthesis > xanthoxin oxidase (ABA2) (1); Phytohormone action > abscisic acid > biosynthesis > xanthoxin oxidase molybdopterin sulfurase (ABA3) (1); Phytohormone action > abscisic acid > biosynthesis > abscisic aldehyde oxidase (6)

Phytohormone action > abscisic acid > biosynthesis > zeaxanthin epoxidase (ABA1) (2):
BraA07t29416Z BraA09t36606Z

Phytohormone action > abscisic acid > biosynthesis > neoxanthin synthase (ABA4) (1):
- BraA02t06454Z

Phytohormone action > abscisic acid > biosynthesis > neoxanthin biosynthesis cofactor (NXD1) (2):
BraA07t28937Z, BraA09t39308Z

Phytohormone action > abscisic acid > biosynthesis > neoxanthin cleavage protein (8):
BraA01t03970Z, BraA09t39165Z, BraA03t13031Z, BraA05t22308Z, BraA01t00971Z, BraA07t28624Z, BraA07t31877Z, BraA03t14204Z

Phytohormone action > abscisic acid > biosynthesis > xanthoxin oxidase (ABA2) (1):
BraA06t23404Z

Phytohormone action > abscisic acid > biosynthesis > xanthoxin oxidase molybdopterin sulfurase (ABA3) (1):
BraA06t24417Z

Phytohormone action > abscisic acid > biosynthesis > abscisic aldehyde oxidase (6):
- BraA02t05607Z
- BraA04t17636Z
- BraA06t25325Z
- BraA06t25599Z
- BraA10t42570Z
- BraA10t43986Z
